OGLUM04G28860 targets (part 2 of 7)
Oryza glumaepatula, PlantRegMap

Method: promoter scan with the factor's binding motif, no further support

Genes with the motif in their promoter, continued:
OGLUM01G44530, OGLUM01G44550, OGLUM01G44580, OGLUM01G44590, OGLUM01G44600, OGLUM01G44610, OGLUM01G44640, OGLUM01G44660, OGLUM01G44680, OGLUM01G44720, OGLUM01G44730, OGLUM01G44760, OGLUM01G44770, OGLUM01G44790, OGLUM01G44820, OGLUM01G44830, OGLUM01G44840, OGLUM01G44850, OGLUM01G44890, OGLUM01G44930, OGLUM01G44940, OGLUM01G44970, OGLUM01G44990, OGLUM01G45050, OGLUM01G45060,
OGLUM01G45090, OGLUM01G45100, OGLUM01G45110, OGLUM01G45120, OGLUM01G45200, OGLUM01G45210, OGLUM01G45240, OGLUM01G45250, OGLUM01G45260, OGLUM01G45270, OGLUM01G45300, OGLUM01G45350, OGLUM01G45390, OGLUM01G45400, OGLUM01G45420, OGLUM01G45430, OGLUM01G45440, OGLUM01G45460, OGLUM01G45470, OGLUM01G45480, OGLUM01G45540, OGLUM01G45570, OGLUM01G45580, OGLUM01G45600, OGLUM01G45610,
OGLUM01G45620, OGLUM01G45640, OGLUM01G45680, OGLUM01G45700, OGLUM01G45830, OGLUM01G45840, OGLUM01G45860, OGLUM01G45880, OGLUM01G45900, OGLUM01G45910, OGLUM01G45960, OGLUM01G46010, OGLUM01G46040, OGLUM01G46090, OGLUM01G46100, OGLUM01G46130, OGLUM01G46140, OGLUM01G46170, OGLUM01G46190, OGLUM01G46230, OGLUM01G46240, OGLUM01G46250, OGLUM01G46280, OGLUM01G46290, OGLUM01G46310,
OGLUM01G46320, OGLUM01G46350, OGLUM01G46380, OGLUM01G46390, OGLUM01G46410, OGLUM01G46450, OGLUM01G46470, OGLUM01G46500, OGLUM01G46510, OGLUM01G46520, OGLUM01G46560, OGLUM01G46580, OGLUM01G46590, OGLUM01G46610, OGLUM01G46630, OGLUM01G46640, OGLUM01G46660, OGLUM01G46670, OGLUM01G46680, OGLUM01G46700, OGLUM01G46710, OGLUM01G46720, OGLUM01G46730, OGLUM01G46750, OGLUM01G46760,
OGLUM01G46820, OGLUM01G46870, OGLUM01G46890, OGLUM01G46910, OGLUM01G46920, OGLUM01G46930, OGLUM01G46940, OGLUM01G46970, OGLUM01G46980, OGLUM01G47020, OGLUM01G47080, OGLUM01G47090, OGLUM01G47100, OGLUM01G47110, OGLUM01G47150, OGLUM01G47170, OGLUM01G47180, OGLUM01G47200, OGLUM01G47240, OGLUM01G47250, OGLUM01G47270, OGLUM01G47290, OGLUM01G47320, OGLUM01G47380, OGLUM01G47440,
OGLUM01G47470, OGLUM01G47500, OGLUM01G47510, OGLUM01G47580, OGLUM01G47600, OGLUM01G47700, OGLUM01G47720, OGLUM01G47740, OGLUM01G47830, OGLUM01G47870, OGLUM01G47900, OGLUM01G47910, OGLUM01G47930, OGLUM01G47950, OGLUM01G48010, OGLUM01G48150, OGLUM01G48170, OGLUM01G48190, OGLUM01G48260, OGLUM01G48270, OGLUM01G48280, OGLUM01G48290, OGLUM01G48330, OGLUM01G48340, OGLUM01G48390,
OGLUM01G48430, OGLUM01G48450, OGLUM01G48480, OGLUM01G48490, OGLUM01G48510, OGLUM01G48530, OGLUM01G48560, OGLUM01G48580, OGLUM01G48590, OGLUM01G48620, OGLUM01G48630, OGLUM01G48660, OGLUM01G48670, OGLUM01G48680, OGLUM01G48700, OGLUM01G48730, OGLUM01G48750, OGLUM01G48780, OGLUM01G48810, OGLUM01G48820, OGLUM01G48830, OGLUM01G48860, OGLUM01G48870, OGLUM01G48880, OGLUM01G48890,
OGLUM01G48910, OGLUM01G48920, OGLUM01G48940, OGLUM01G48970, OGLUM01G49010, OGLUM01G49030, OGLUM01G49060, OGLUM01G49070, OGLUM01G49080, OGLUM01G49110, OGLUM01G49120, OGLUM01G49150, OGLUM01G49170, OGLUM01G49180, OGLUM01G49190, OGLUM01G49200, OGLUM01G49260, OGLUM01G49340, OGLUM01G49350, OGLUM01G49360, OGLUM01G49380, OGLUM01G49420, OGLUM01G49430, OGLUM01G49540, OGLUM01G49550,
OGLUM01G49570, OGLUM01G49590, OGLUM01G49600, OGLUM01G49640, OGLUM01G49650, OGLUM01G49660, OGLUM01G49670, OGLUM01G49690, OGLUM01G49710, OGLUM01G49730, OGLUM01G49740, OGLUM01G49750, OGLUM01G49820, OGLUM01G49840, OGLUM01G49850, OGLUM01G49870, OGLUM01G49900, OGLUM01G49930, OGLUM01G49940, OGLUM01G49950, OGLUM01G50010, OGLUM01G50020, OGLUM01G50030, OGLUM01G50050, OGLUM01G50060,
OGLUM01G50070, OGLUM01G50090, OGLUM01G50130, OGLUM01G50150, OGLUM01G50160, OGLUM01G50170, OGLUM01G50200, OGLUM01G50220, OGLUM01G50240, OGLUM01G50250, OGLUM01G50260, OGLUM01G50280, OGLUM02G00010, OGLUM02G00020, OGLUM02G00030, OGLUM02G00050, OGLUM02G00060, OGLUM02G00090, OGLUM02G00120, OGLUM02G00130, OGLUM02G00140, OGLUM02G00160, OGLUM02G00170, OGLUM02G00190, OGLUM02G00230,
OGLUM02G00250, OGLUM02G00260, OGLUM02G00280, OGLUM02G00310, OGLUM02G00320, OGLUM02G00330, OGLUM02G00340, OGLUM02G00360, OGLUM02G00370, OGLUM02G00380, OGLUM02G00470, OGLUM02G00500, OGLUM02G00510, OGLUM02G00550, OGLUM02G00560, OGLUM02G00570, OGLUM02G00600, OGLUM02G00610, OGLUM02G00630, OGLUM02G00650, OGLUM02G00660, OGLUM02G00670, OGLUM02G00680, OGLUM02G00690, OGLUM02G00700,
OGLUM02G00740, OGLUM02G00760, OGLUM02G00840, OGLUM02G00850, OGLUM02G00910, OGLUM02G00920, OGLUM02G00930, OGLUM02G00940, OGLUM02G00960, OGLUM02G00970, OGLUM02G01000, OGLUM02G01020, OGLUM02G01040, OGLUM02G01050, OGLUM02G01080, OGLUM02G01100, OGLUM02G01110, OGLUM02G01130, OGLUM02G01170, OGLUM02G01190, OGLUM02G01240, OGLUM02G01260, OGLUM02G01290, OGLUM02G01350, OGLUM02G01370,
OGLUM02G01380, OGLUM02G01410, OGLUM02G01450, OGLUM02G01460, OGLUM02G01470, OGLUM02G01500, OGLUM02G01550, OGLUM02G01560, OGLUM02G01570, OGLUM02G01580, OGLUM02G01600, OGLUM02G01620, OGLUM02G01630, OGLUM02G01640, OGLUM02G01680, OGLUM02G01740, OGLUM02G01760, OGLUM02G01770, OGLUM02G01780, OGLUM02G01790, OGLUM02G01810, OGLUM02G01830, OGLUM02G01840, OGLUM02G01850, OGLUM02G01910,
OGLUM02G01940, OGLUM02G01970, OGLUM02G01980, OGLUM02G01990, OGLUM02G02000, OGLUM02G02030, OGLUM02G02040, OGLUM02G02060, OGLUM02G02070, OGLUM02G02090, OGLUM02G02110, OGLUM02G02120, OGLUM02G02130, OGLUM02G02160, OGLUM02G02210, OGLUM02G02250, OGLUM02G02270, OGLUM02G02280, OGLUM02G02290, OGLUM02G02340, OGLUM02G02380, OGLUM02G02400, OGLUM02G02410, OGLUM02G02450, OGLUM02G02500,
OGLUM02G02510, OGLUM02G02520, OGLUM02G02540, OGLUM02G02560, OGLUM02G02580, OGLUM02G02590, OGLUM02G02600, OGLUM02G02610, OGLUM02G02630, OGLUM02G02670, OGLUM02G02690, OGLUM02G02710, OGLUM02G02720, OGLUM02G02730, OGLUM02G02760, OGLUM02G02770, OGLUM02G02790, OGLUM02G02800, OGLUM02G02840, OGLUM02G02850, OGLUM02G02870, OGLUM02G02910, OGLUM02G02920, OGLUM02G02950, OGLUM02G02990,
OGLUM02G03040, OGLUM02G03050, OGLUM02G03060, OGLUM02G03110, OGLUM02G03120, OGLUM02G03150, OGLUM02G03160, OGLUM02G03180, OGLUM02G03190, OGLUM02G03210, OGLUM02G03220, OGLUM02G03280, OGLUM02G03290, OGLUM02G03300, OGLUM02G03310, OGLUM02G03320, OGLUM02G03330, OGLUM02G03420, OGLUM02G03450, OGLUM02G03500, OGLUM02G03560, OGLUM02G03620, OGLUM02G03630, OGLUM02G03670, OGLUM02G03680,
OGLUM02G03760, OGLUM02G03770, OGLUM02G03800, OGLUM02G03840, OGLUM02G03850, OGLUM02G03890, OGLUM02G03920, OGLUM02G03930, OGLUM02G04030, OGLUM02G04040, OGLUM02G04110, OGLUM02G04130, OGLUM02G04150, OGLUM02G04250, OGLUM02G04280, OGLUM02G04320, OGLUM02G04330, OGLUM02G04340, OGLUM02G04380, OGLUM02G04400, OGLUM02G04420, OGLUM02G04440, OGLUM02G04460, OGLUM02G04480, OGLUM02G04490,
OGLUM02G04540, OGLUM02G04550, OGLUM02G04560, OGLUM02G04570, OGLUM02G04580, OGLUM02G04590, OGLUM02G04680, OGLUM02G04690, OGLUM02G04700, OGLUM02G04730, OGLUM02G04740, OGLUM02G04750, OGLUM02G04790, OGLUM02G04810, OGLUM02G04840, OGLUM02G04850, OGLUM02G04860, OGLUM02G04870, OGLUM02G04890, OGLUM02G04910, OGLUM02G04920, OGLUM02G04940, OGLUM02G04960, OGLUM02G05000, OGLUM02G05010,
OGLUM02G05030, OGLUM02G05050, OGLUM02G05090, OGLUM02G05110, OGLUM02G05120, OGLUM02G05190, OGLUM02G05210, OGLUM02G05230, OGLUM02G05250, OGLUM02G05280, OGLUM02G05300, OGLUM02G05320, OGLUM02G05360, OGLUM02G05410, OGLUM02G05440, OGLUM02G05450, OGLUM02G05480, OGLUM02G05510, OGLUM02G05550, OGLUM02G05560, OGLUM02G05570, OGLUM02G05580, OGLUM02G05620, OGLUM02G05660, OGLUM02G05690,
OGLUM02G05700, OGLUM02G05720, OGLUM02G05730, OGLUM02G05740, OGLUM02G05760, OGLUM02G05780, OGLUM02G05800, OGLUM02G05810, OGLUM02G05820, OGLUM02G05830, OGLUM02G05840, OGLUM02G05850, OGLUM02G05860, OGLUM02G05870, OGLUM02G05890, OGLUM02G05900, OGLUM02G05920, OGLUM02G05930, OGLUM02G05960, OGLUM02G05990, OGLUM02G06010, OGLUM02G06020, OGLUM02G06030, OGLUM02G06050, OGLUM02G06070,
OGLUM02G06090, OGLUM02G06100, OGLUM02G06190, OGLUM02G06200, OGLUM02G06210, OGLUM02G06220, OGLUM02G06230, OGLUM02G06240, OGLUM02G06270, OGLUM02G06280, OGLUM02G06310, OGLUM02G06320, OGLUM02G06340, OGLUM02G06360, OGLUM02G06410, OGLUM02G06440, OGLUM02G06490, OGLUM02G06510, OGLUM02G06530, OGLUM02G06580, OGLUM02G06590, OGLUM02G06600, OGLUM02G06620, OGLUM02G06650, OGLUM02G06660,
OGLUM02G06670, OGLUM02G06680, OGLUM02G06690, OGLUM02G06710, OGLUM02G06720, OGLUM02G06740, OGLUM02G06750, OGLUM02G06800, OGLUM02G06840, OGLUM02G06860, OGLUM02G06910, OGLUM02G06920, OGLUM02G06940, OGLUM02G06980, OGLUM02G06990, OGLUM02G07000, OGLUM02G07010, OGLUM02G07020, OGLUM02G07030, OGLUM02G07040, OGLUM02G07050, OGLUM02G07060, OGLUM02G07080, OGLUM02G07100, OGLUM02G07120,
OGLUM02G07180, OGLUM02G07200, OGLUM02G07360, OGLUM02G07370, OGLUM02G07390, OGLUM02G07410, OGLUM02G07430, OGLUM02G07440, OGLUM02G07490, OGLUM02G07510, OGLUM02G07550, OGLUM02G07560, OGLUM02G07580, OGLUM02G07590, OGLUM02G07670, OGLUM02G07680, OGLUM02G07690, OGLUM02G07700, OGLUM02G07720, OGLUM02G07730, OGLUM02G07740, OGLUM02G07780, OGLUM02G07800, OGLUM02G07850, OGLUM02G07860,
OGLUM02G07870, OGLUM02G07880, OGLUM02G07890, OGLUM02G07900, OGLUM02G07960, OGLUM02G07970, OGLUM02G08040, OGLUM02G08050, OGLUM02G08060, OGLUM02G08090, OGLUM02G08110, OGLUM02G08120, OGLUM02G08130, OGLUM02G08140, OGLUM02G08150, OGLUM02G08160, OGLUM02G08170, OGLUM02G08190, OGLUM02G08300, OGLUM02G08320, OGLUM02G08330, OGLUM02G08340, OGLUM02G08360, OGLUM02G08400, OGLUM02G08420,
OGLUM02G08510, OGLUM02G08600, OGLUM02G08610, OGLUM02G08630, OGLUM02G08650, OGLUM02G08660, OGLUM02G08710, OGLUM02G08730, OGLUM02G08750, OGLUM02G08760, OGLUM02G08820, OGLUM02G08950, OGLUM02G08960, OGLUM02G08970, OGLUM02G09000, OGLUM02G09020, OGLUM02G09030, OGLUM02G09040, OGLUM02G09050, OGLUM02G09060, OGLUM02G09070, OGLUM02G09080, OGLUM02G09090, OGLUM02G09110, OGLUM02G09130,
OGLUM02G09140, OGLUM02G09160, OGLUM02G09180, OGLUM02G09220, OGLUM02G09230, OGLUM02G09240, OGLUM02G09270, OGLUM02G09360, OGLUM02G09400, OGLUM02G09420, OGLUM02G09430, OGLUM02G09440, OGLUM02G09450, OGLUM02G09460, OGLUM02G09480, OGLUM02G09510, OGLUM02G09530, OGLUM02G09540, OGLUM02G09580, OGLUM02G09630, OGLUM02G09680, OGLUM02G09710, OGLUM02G09730, OGLUM02G09740, OGLUM02G09750,
OGLUM02G09770, OGLUM02G09790, OGLUM02G09820, OGLUM02G09830, OGLUM02G09850, OGLUM02G09950, OGLUM02G09960, OGLUM02G09970, OGLUM02G09980, OGLUM02G10000, OGLUM02G10020, OGLUM02G10050, OGLUM02G10060, OGLUM02G10110, OGLUM02G10150, OGLUM02G10230, OGLUM02G10250, OGLUM02G10280, OGLUM02G10290, OGLUM02G10300, OGLUM02G10310, OGLUM02G10330, OGLUM02G10350, OGLUM02G10380, OGLUM02G10390,
OGLUM02G10430, OGLUM02G10440, OGLUM02G10450, OGLUM02G10470, OGLUM02G10480, OGLUM02G10500, OGLUM02G10530, OGLUM02G10540, OGLUM02G10550, OGLUM02G10560, OGLUM02G10580, OGLUM02G10640, OGLUM02G10670, OGLUM02G10680, OGLUM02G10690, OGLUM02G10700, OGLUM02G10710, OGLUM02G10720, OGLUM02G10750, OGLUM02G10780, OGLUM02G10790, OGLUM02G10810, OGLUM02G10850, OGLUM02G10870, OGLUM02G10900,
OGLUM02G10910, OGLUM02G10930, OGLUM02G10990, OGLUM02G11010, OGLUM02G11050, OGLUM02G11080, OGLUM02G11090, OGLUM02G11100, OGLUM02G11110, OGLUM02G11140, OGLUM02G11150, OGLUM02G11160, OGLUM02G11200, OGLUM02G11240, OGLUM02G11300, OGLUM02G11330, OGLUM02G11340, OGLUM02G11350, OGLUM02G11380, OGLUM02G11390, OGLUM02G11410, OGLUM02G11420, OGLUM02G11450, OGLUM02G11460, OGLUM02G11500,
OGLUM02G11530, OGLUM02G11540, OGLUM02G11550, OGLUM02G11580, OGLUM02G11650, OGLUM02G11690, OGLUM02G11700, OGLUM02G11720, OGLUM02G11740, OGLUM02G11770, OGLUM02G11880, OGLUM02G11890, OGLUM02G11900, OGLUM02G11910, OGLUM02G12000, OGLUM02G12040, OGLUM02G12090, OGLUM02G12120, OGLUM02G12160, OGLUM02G12170, OGLUM02G12200, OGLUM02G12240, OGLUM02G12250, OGLUM02G12280, OGLUM02G12290,
OGLUM02G12300, OGLUM02G12350, OGLUM02G12360, OGLUM02G12410, OGLUM02G12440, OGLUM02G12450, OGLUM02G12500, OGLUM02G12530, OGLUM02G12570, OGLUM02G12590, OGLUM02G12620, OGLUM02G12630, OGLUM02G12660, OGLUM02G12710, OGLUM02G12720, OGLUM02G12760, OGLUM02G12780, OGLUM02G12800, OGLUM02G12830, OGLUM02G12840, OGLUM02G12860, OGLUM02G12870, OGLUM02G12880, OGLUM02G12900, OGLUM02G12910,
OGLUM02G12920, OGLUM02G12940, OGLUM02G12950, OGLUM02G12960, OGLUM02G12970, OGLUM02G12980, OGLUM02G12990, OGLUM02G13000, OGLUM02G13070, OGLUM02G13120, OGLUM02G13130, OGLUM02G13160, OGLUM02G13180, OGLUM02G13190, OGLUM02G13210, OGLUM02G13250, OGLUM02G13280, OGLUM02G13320, OGLUM02G13350, OGLUM02G13360, OGLUM02G13460, OGLUM02G13470, OGLUM02G13500, OGLUM02G13530, OGLUM02G13630,
OGLUM02G13650, OGLUM02G13770, OGLUM02G13790, OGLUM02G13860, OGLUM02G13870, OGLUM02G13890, OGLUM02G13930, OGLUM02G13950, OGLUM02G14010, OGLUM02G14030, OGLUM02G14070, OGLUM02G14210, OGLUM02G14220, OGLUM02G14230, OGLUM02G14250, OGLUM02G14300, OGLUM02G14350, OGLUM02G14370, OGLUM02G14380, OGLUM02G14390, OGLUM02G14410, OGLUM02G14430, OGLUM02G14460, OGLUM02G14480, OGLUM02G14580,
OGLUM02G14600, OGLUM02G14620, OGLUM02G14630, OGLUM02G14650, OGLUM02G14660, OGLUM02G14680, OGLUM02G14700, OGLUM02G14720, OGLUM02G14740, OGLUM02G14760, OGLUM02G14770, OGLUM02G14800, OGLUM02G14820, OGLUM02G14910, OGLUM02G14970, OGLUM02G14980, OGLUM02G15010, OGLUM02G15020, OGLUM02G15060, OGLUM02G15080, OGLUM02G15090, OGLUM02G15110, OGLUM02G15160, OGLUM02G15210, OGLUM02G15220,
OGLUM02G15230, OGLUM02G15260, OGLUM02G15290, OGLUM02G15340, OGLUM02G15350, OGLUM02G15360, OGLUM02G15370, OGLUM02G15380, OGLUM02G15390, OGLUM02G15440, OGLUM02G15490, OGLUM02G15570, OGLUM02G15590, OGLUM02G15600, OGLUM02G15620, OGLUM02G15650, OGLUM02G15670, OGLUM02G15700, OGLUM02G15710, OGLUM02G15740, OGLUM02G15810, OGLUM02G15850, OGLUM02G15880, OGLUM02G15890, OGLUM02G15910,
OGLUM02G15950, OGLUM02G15980, OGLUM02G15990, OGLUM02G16000, OGLUM02G16010, OGLUM02G16030, OGLUM02G16050, OGLUM02G16060, OGLUM02G16070, OGLUM02G16080, OGLUM02G16190, OGLUM02G16210, OGLUM02G16230, OGLUM02G16320, OGLUM02G16330, OGLUM02G16370, OGLUM02G16440, OGLUM02G16460, OGLUM02G16480, OGLUM02G16490, OGLUM02G16530, OGLUM02G16540, OGLUM02G16560, OGLUM02G16580, OGLUM02G16600,
OGLUM02G16610, OGLUM02G16620, OGLUM02G16640, OGLUM02G16660, OGLUM02G16670, OGLUM02G16690, OGLUM02G16720, OGLUM02G16760, OGLUM02G16800, OGLUM02G16870, OGLUM02G16880, OGLUM02G16890, OGLUM02G16900, OGLUM02G16920, OGLUM02G16950, OGLUM02G16970, OGLUM02G17000, OGLUM02G17020, OGLUM02G17050, OGLUM02G17060, OGLUM02G17140, OGLUM02G17210, OGLUM02G17240, OGLUM02G17260, OGLUM02G17280,
OGLUM02G17290, OGLUM02G17300, OGLUM02G17350, OGLUM02G17420, OGLUM02G17450, OGLUM02G17470, OGLUM02G17510, OGLUM02G17520, OGLUM02G17540, OGLUM02G17550, OGLUM02G17610, OGLUM02G17620, OGLUM02G17640, OGLUM02G17660, OGLUM02G17690, OGLUM02G17700, OGLUM02G17740, OGLUM02G17760, OGLUM02G17770, OGLUM02G17780, OGLUM02G17790, OGLUM02G17910, OGLUM02G17920, OGLUM02G17990, OGLUM02G18020,
OGLUM02G18030, OGLUM02G18040, OGLUM02G18050, OGLUM02G18110, OGLUM02G18120, OGLUM02G18130, OGLUM02G18170, OGLUM02G18190, OGLUM02G18210, OGLUM02G18220, OGLUM02G18230, OGLUM02G18240, OGLUM02G18330, OGLUM02G18340, OGLUM02G18390, OGLUM02G18400, OGLUM02G18410, OGLUM02G18440, OGLUM02G18460, OGLUM02G18500, OGLUM02G18530, OGLUM02G18540, OGLUM02G18560, OGLUM02G18580, OGLUM02G18640,
OGLUM02G18680, OGLUM02G18690, OGLUM02G18710, OGLUM02G18720, OGLUM02G18750, OGLUM02G18760, OGLUM02G18770, OGLUM02G18780, OGLUM02G18800, OGLUM02G18840, OGLUM02G18870, OGLUM02G18910, OGLUM02G18930, OGLUM02G18950, OGLUM02G18960, OGLUM02G18970, OGLUM02G19020, OGLUM02G19030, OGLUM02G19040, OGLUM02G19050, OGLUM02G19080, OGLUM02G19110, OGLUM02G19120, OGLUM02G19140, OGLUM02G19150,
OGLUM02G19170, OGLUM02G19180, OGLUM02G19210, OGLUM02G19240, OGLUM02G19270, OGLUM02G19290, OGLUM02G19320, OGLUM02G19350, OGLUM02G19450, OGLUM02G19470, OGLUM02G19500, OGLUM02G19510, OGLUM02G19520, OGLUM02G19550, OGLUM02G19580, OGLUM02G19590, OGLUM02G19610, OGLUM02G19730, OGLUM02G19760, OGLUM02G19790, OGLUM02G19800, OGLUM02G19810, OGLUM02G19830, OGLUM02G19840, OGLUM02G19850,
OGLUM02G19910, OGLUM02G19920, OGLUM02G19940, OGLUM02G19970, OGLUM02G19980, OGLUM02G20010, OGLUM02G20050, OGLUM02G20070, OGLUM02G20080, OGLUM02G20090, OGLUM02G20140, OGLUM02G20150, OGLUM02G20190, OGLUM02G20200, OGLUM02G20220, OGLUM02G20260, OGLUM02G20300, OGLUM02G20320, OGLUM02G20380, OGLUM02G20400, OGLUM02G20430, OGLUM02G20450, OGLUM02G20460, OGLUM02G20470, OGLUM02G20480,
OGLUM02G20500, OGLUM02G20530, OGLUM02G20550, OGLUM02G20560, OGLUM02G20610, OGLUM02G20650, OGLUM02G20680, OGLUM02G20690, OGLUM02G20700, OGLUM02G20710, OGLUM02G20760, OGLUM02G20770, OGLUM02G20800, OGLUM02G20840, OGLUM02G20860, OGLUM02G20900, OGLUM02G20930, OGLUM02G20950, OGLUM02G20980, OGLUM02G21050, OGLUM02G21080, OGLUM02G21130, OGLUM02G21140, OGLUM02G21150, OGLUM02G21160,
OGLUM02G21180, OGLUM02G21190, OGLUM02G21230, OGLUM02G21240, OGLUM02G21260, OGLUM02G21320, OGLUM02G21340, OGLUM02G21350, OGLUM02G21360, OGLUM02G21380, OGLUM02G21410, OGLUM02G21440, OGLUM02G21450, OGLUM02G21490, OGLUM02G21530, OGLUM02G21630, OGLUM02G21660, OGLUM02G21670, OGLUM02G21730, OGLUM02G21750, OGLUM02G21780, OGLUM02G21790, OGLUM02G21840, OGLUM02G21850, OGLUM02G21880,
OGLUM02G21930, OGLUM02G21940, OGLUM02G21950, OGLUM02G21980, OGLUM02G21990, OGLUM02G22000, OGLUM02G22020, OGLUM02G22060, OGLUM02G22090, OGLUM02G22120, OGLUM02G22130, OGLUM02G22150, OGLUM02G22160, OGLUM02G22190, OGLUM02G22210, OGLUM02G22220, OGLUM02G22240, OGLUM02G22290, OGLUM02G22300, OGLUM02G22430, OGLUM02G22480, OGLUM02G22600, OGLUM02G22610, OGLUM02G22710, OGLUM02G22760,
OGLUM02G22770, OGLUM02G22800, OGLUM02G22810, OGLUM02G22830, OGLUM02G22850, OGLUM02G22880, OGLUM02G22980, OGLUM02G23000, OGLUM02G23010, OGLUM02G23020, OGLUM02G23030, OGLUM02G23040, OGLUM02G23050, OGLUM02G23080, OGLUM02G23090, OGLUM02G23110, OGLUM02G23120, OGLUM02G23180, OGLUM02G23220, OGLUM02G23280, OGLUM02G23290, OGLUM02G23300, OGLUM02G23340, OGLUM02G23360, OGLUM02G23380,
OGLUM02G23390, OGLUM02G23400, OGLUM02G23430, OGLUM02G23460, OGLUM02G23500, OGLUM02G23540, OGLUM02G23570, OGLUM02G23580, OGLUM02G23610, OGLUM02G23620, OGLUM02G23660, OGLUM02G23670, OGLUM02G23690, OGLUM02G23720, OGLUM02G23730, OGLUM02G23750, OGLUM02G23760, OGLUM02G23770, OGLUM02G23790, OGLUM02G23800, OGLUM02G23810, OGLUM02G23860, OGLUM02G23870, OGLUM02G23900, OGLUM02G23940,
OGLUM02G23960, OGLUM02G23970, OGLUM02G23980, OGLUM02G24050, OGLUM02G24070, OGLUM02G24090, OGLUM02G24130, OGLUM02G24150, OGLUM02G24160, OGLUM02G24180, OGLUM02G24260, OGLUM02G24310, OGLUM02G24320, OGLUM02G24420, OGLUM02G24470, OGLUM02G24540, OGLUM02G24550, OGLUM02G24600, OGLUM02G24650, OGLUM02G24700, OGLUM02G24710, OGLUM02G24720, OGLUM02G24770, OGLUM02G24790, OGLUM02G24800,
OGLUM02G24810, OGLUM02G24840, OGLUM02G24860, OGLUM02G24870, OGLUM02G24900, OGLUM02G24910, OGLUM02G24960, OGLUM02G24980, OGLUM02G25020, OGLUM02G25030, OGLUM02G25040, OGLUM02G25060, OGLUM02G25070, OGLUM02G25080, OGLUM02G25090, OGLUM02G25110, OGLUM02G25240, OGLUM02G25260, OGLUM02G25310, OGLUM02G25440, OGLUM02G25460, OGLUM02G25480, OGLUM02G25520, OGLUM02G25570, OGLUM02G25590,
OGLUM02G25620, OGLUM02G25670, OGLUM02G25690, OGLUM02G25710, OGLUM02G25720, OGLUM02G25780, OGLUM02G25800, OGLUM02G25830, OGLUM02G25850, OGLUM02G25870, OGLUM02G25880, OGLUM02G25900, OGLUM02G26050, OGLUM02G26080, OGLUM02G26090, OGLUM02G26160, OGLUM02G26200, OGLUM02G26230, OGLUM02G26260, OGLUM02G26290, OGLUM02G26300, OGLUM02G26360, OGLUM02G26420, OGLUM02G26430, OGLUM02G26450,
OGLUM02G26460, OGLUM02G26490, OGLUM02G26500, OGLUM02G26530, OGLUM02G26550, OGLUM02G26560, OGLUM02G26580, OGLUM02G26590, OGLUM02G26610, OGLUM02G26690, OGLUM02G26720, OGLUM02G26740, OGLUM02G26780, OGLUM02G26830, OGLUM02G26850, OGLUM02G26870, OGLUM02G26890, OGLUM02G26910, OGLUM02G26940, OGLUM02G26960, OGLUM02G27020, OGLUM02G27050, OGLUM02G27060, OGLUM02G27080, OGLUM02G27100,
OGLUM02G27120, OGLUM02G27130, OGLUM02G27140, OGLUM02G27180, OGLUM02G27230, OGLUM02G27280, OGLUM02G27320, OGLUM02G27370, OGLUM02G27390, OGLUM02G27400, OGLUM02G27430, OGLUM02G27450, OGLUM02G27470, OGLUM02G27490, OGLUM02G27500, OGLUM02G27510, OGLUM02G27520, OGLUM02G27550, OGLUM02G27560, OGLUM02G27580, OGLUM02G27630, OGLUM02G27640, OGLUM02G27660, OGLUM02G27680, OGLUM02G27700,
OGLUM02G27730, OGLUM02G27760, OGLUM02G27800, OGLUM02G27810, OGLUM02G27830, OGLUM02G27840, OGLUM02G27850, OGLUM02G27910, OGLUM02G27940, OGLUM02G27960, OGLUM02G27970, OGLUM02G28020, OGLUM02G28030, OGLUM02G28040, OGLUM02G28060, OGLUM02G28070, OGLUM02G28140, OGLUM02G28160, OGLUM02G28200, OGLUM02G28440, OGLUM02G28450, OGLUM02G28520, OGLUM02G28530, OGLUM02G28570, OGLUM02G28580,
OGLUM02G28610, OGLUM02G28740, OGLUM02G28750, OGLUM02G28760, OGLUM02G28830, OGLUM02G28840, OGLUM02G28860, OGLUM02G28870, OGLUM02G28880, OGLUM02G28890, OGLUM02G28910, OGLUM02G28940, OGLUM02G28970, OGLUM02G28990, OGLUM02G29010, OGLUM02G29020, OGLUM02G29030, OGLUM02G29040, OGLUM02G29050, OGLUM02G29060, OGLUM02G29090, OGLUM02G29100, OGLUM02G29210, OGLUM02G29230, OGLUM02G29270,
OGLUM02G29320, OGLUM02G29330, OGLUM02G29340, OGLUM02G29370, OGLUM02G29410, OGLUM02G29420, OGLUM02G29480, OGLUM02G29490, OGLUM02G29500, OGLUM02G29510, OGLUM02G29560, OGLUM02G29570, OGLUM02G29580, OGLUM02G29600, OGLUM02G29610, OGLUM02G29640, OGLUM02G29650, OGLUM02G29660, OGLUM02G29700, OGLUM02G29710, OGLUM02G29720, OGLUM02G29890, OGLUM02G29970, OGLUM02G30110, OGLUM02G30150,
OGLUM02G30170, OGLUM02G30220, OGLUM02G30290, OGLUM02G30310, OGLUM02G30340, OGLUM02G30370, OGLUM02G30380, OGLUM02G30400, OGLUM02G30410, OGLUM02G30470, OGLUM02G30510, OGLUM02G30520, OGLUM02G30530, OGLUM02G30540, OGLUM02G30550, OGLUM02G30600, OGLUM02G30610, OGLUM02G30630, OGLUM02G30650, OGLUM02G30660, OGLUM02G30710, OGLUM02G30720, OGLUM02G30730, OGLUM02G30760, OGLUM02G30770,
OGLUM02G30800, OGLUM02G30860, OGLUM02G30870, OGLUM02G30930, OGLUM02G31010, OGLUM02G31020, OGLUM02G31030, OGLUM02G31040, OGLUM02G31050, OGLUM02G31110, OGLUM02G31170, OGLUM02G31180, OGLUM02G31200, OGLUM02G31220, OGLUM02G31230, OGLUM02G31250, OGLUM02G31270, OGLUM02G31280, OGLUM02G31300, OGLUM02G31350, OGLUM02G31370, OGLUM02G31410, OGLUM02G31450, OGLUM02G31460, OGLUM02G31470,
OGLUM02G31480, OGLUM02G31530, OGLUM02G31540, OGLUM02G31550, OGLUM02G31610, OGLUM02G31700, OGLUM02G31710, OGLUM02G31750, OGLUM02G31800, OGLUM02G31820, OGLUM02G31860, OGLUM02G31880, OGLUM02G31920, OGLUM02G31940, OGLUM02G31970, OGLUM02G32010, OGLUM02G32080, OGLUM02G32130, OGLUM02G32150, OGLUM02G32270, OGLUM02G32340, OGLUM02G32350, OGLUM02G32370, OGLUM02G32390, OGLUM02G32400,
OGLUM02G32460, OGLUM02G32470, OGLUM02G32520, OGLUM02G32540, OGLUM02G32550, OGLUM02G32560, OGLUM02G32570, OGLUM02G32580, OGLUM02G32590, OGLUM02G32600, OGLUM02G32630, OGLUM02G32700, OGLUM02G32720, OGLUM02G32760, OGLUM02G32810, OGLUM02G32830, OGLUM02G32870, OGLUM02G32920, OGLUM02G33050, OGLUM02G33080, OGLUM02G33090, OGLUM02G33130, OGLUM02G33210, OGLUM02G33230, OGLUM02G33260,
OGLUM02G33300, OGLUM02G33310, OGLUM02G33340, OGLUM02G33400, OGLUM02G33450, OGLUM02G33470, OGLUM02G33480, OGLUM02G33490, OGLUM02G33520, OGLUM02G33530, OGLUM02G33560, OGLUM02G33610, OGLUM02G33660, OGLUM02G33750, OGLUM02G33760, OGLUM02G33770, OGLUM02G33800, OGLUM02G33820, OGLUM02G33860, OGLUM02G33870, OGLUM02G33900, OGLUM02G33930, OGLUM02G33960, OGLUM02G33990, OGLUM02G34010,
OGLUM02G34120, OGLUM02G34130, OGLUM02G34150, OGLUM02G34220, OGLUM02G34250, OGLUM02G34270, OGLUM02G34290, OGLUM02G34300, OGLUM02G34320, OGLUM02G34330, OGLUM02G34340, OGLUM02G34360, OGLUM02G34390, OGLUM02G34400, OGLUM02G34420, OGLUM02G34430, OGLUM02G34540, OGLUM02G34640, OGLUM02G34660, OGLUM02G34690, OGLUM02G34700, OGLUM02G34720, OGLUM02G34800, OGLUM02G34820, OGLUM02G34860,
OGLUM02G34870, OGLUM02G34900, OGLUM02G34970, OGLUM02G34980, OGLUM02G34990, OGLUM02G35010, OGLUM02G35020, OGLUM02G35030, OGLUM02G35070, OGLUM02G35080, OGLUM02G35090, OGLUM02G35110, OGLUM02G35190, OGLUM02G35240, OGLUM02G35250, OGLUM02G35260, OGLUM02G35300, OGLUM02G35340, OGLUM02G35400, OGLUM02G35410, OGLUM02G35450, OGLUM02G35470, OGLUM02G35480, OGLUM02G35510, OGLUM02G35520,
OGLUM02G35550, OGLUM02G35560, OGLUM02G35570, OGLUM02G35580, OGLUM02G35590, OGLUM02G35680, OGLUM02G35690, OGLUM02G35750, OGLUM02G35810, OGLUM02G35820, OGLUM02G35830, OGLUM02G35840, OGLUM02G35850, OGLUM02G35890, OGLUM02G35970, OGLUM02G35980, OGLUM02G36040, OGLUM02G36070, OGLUM02G36110, OGLUM02G36170, OGLUM02G36190, OGLUM02G36200, OGLUM02G36240, OGLUM02G36310, OGLUM02G36320,
OGLUM02G36330, OGLUM02G36350, OGLUM02G36370, OGLUM02G36380, OGLUM02G36400, OGLUM02G36430, OGLUM02G36440, OGLUM02G36450, OGLUM02G36470, OGLUM02G36480, OGLUM02G36490, OGLUM02G36520, OGLUM02G36550, OGLUM02G36560, OGLUM02G36590, OGLUM02G36610, OGLUM02G36640, OGLUM02G36650, OGLUM02G36660, OGLUM02G36680, OGLUM02G36700, OGLUM02G36760, OGLUM02G36770, OGLUM02G36800, OGLUM02G36810,
OGLUM02G36820, OGLUM02G36830, OGLUM02G36840, OGLUM02G36870, OGLUM02G36880, OGLUM02G36900, OGLUM02G36910, OGLUM02G36930, OGLUM02G36960, OGLUM02G37000, OGLUM02G37040, OGLUM02G37050, OGLUM02G37090, OGLUM02G37100, OGLUM02G37110, OGLUM02G37120, OGLUM02G37150, OGLUM02G37160, OGLUM02G37170, OGLUM02G37180, OGLUM02G37200, OGLUM02G37220, OGLUM02G37230, OGLUM02G37240, OGLUM02G37260,
OGLUM02G37290, OGLUM02G37370, OGLUM02G37400, OGLUM02G37410, OGLUM02G37450, OGLUM02G37460, OGLUM02G37500, OGLUM02G37540, OGLUM02G37550, OGLUM02G37560, OGLUM02G37570, OGLUM02G37580, OGLUM02G37590, OGLUM02G37670, OGLUM02G37680, OGLUM02G37700, OGLUM02G37710, OGLUM02G37720, OGLUM02G37750, OGLUM02G37830, OGLUM02G37880, OGLUM02G37900, OGLUM02G37920, OGLUM02G37960, OGLUM02G37970,
OGLUM02G37980, OGLUM02G38030, OGLUM02G38060, OGLUM02G38100, OGLUM02G38130, OGLUM02G38150, OGLUM02G38170, OGLUM02G38190, OGLUM02G38200, OGLUM02G38210, OGLUM02G38220, OGLUM02G38230, OGLUM02G38240, OGLUM02G38250, OGLUM02G38270, OGLUM02G38280, OGLUM02G38300, OGLUM02G38310, OGLUM02G38320, OGLUM02G38340, OGLUM02G38350, OGLUM02G38360, OGLUM02G38410, OGLUM02G38420, OGLUM02G38460,
OGLUM02G38490, OGLUM02G38590, OGLUM02G38600, OGLUM02G38650, OGLUM02G38660, OGLUM02G38680, OGLUM02G38710, OGLUM02G38740, OGLUM02G38750, OGLUM02G38760, OGLUM02G38810, OGLUM02G38870, OGLUM02G38920, OGLUM02G39000, OGLUM02G39040, OGLUM02G39060, OGLUM02G39090, OGLUM02G39100, OGLUM02G39130, OGLUM02G39150, OGLUM02G39170, OGLUM02G39180, OGLUM02G39200, OGLUM02G39210, OGLUM02G39290,
OGLUM02G39320, OGLUM02G39340, OGLUM02G39350, OGLUM02G39380, OGLUM02G39400, OGLUM02G39410, OGLUM02G39420, OGLUM02G39520, OGLUM02G39530, OGLUM02G39560, OGLUM02G39570, OGLUM02G39580, OGLUM02G39590, OGLUM02G39630, OGLUM02G39640, OGLUM02G39660, OGLUM02G39670, OGLUM02G39690, OGLUM02G39700, OGLUM02G39740, OGLUM03G00010, OGLUM03G00050, OGLUM03G00060, OGLUM03G00070, OGLUM03G00110,
OGLUM03G00160, OGLUM03G00240, OGLUM03G00300, OGLUM03G00320, OGLUM03G00330, OGLUM03G00350, OGLUM03G00360, OGLUM03G00450, OGLUM03G00460, OGLUM03G00470, OGLUM03G00480, OGLUM03G00490, OGLUM03G00530, OGLUM03G00540, OGLUM03G00580, OGLUM03G00600, OGLUM03G00620, OGLUM03G00680, OGLUM03G00700, OGLUM03G00720, OGLUM03G00740, OGLUM03G00780, OGLUM03G00800, OGLUM03G00820, OGLUM03G00830,
OGLUM03G00870, OGLUM03G00880, OGLUM03G00890, OGLUM03G01010, OGLUM03G01030, OGLUM03G01040, OGLUM03G01050, OGLUM03G01070, OGLUM03G01080, OGLUM03G01100, OGLUM03G01110, OGLUM03G01130, OGLUM03G01160, OGLUM03G01170, OGLUM03G01230, OGLUM03G01260, OGLUM03G01350, OGLUM03G01410, OGLUM03G01420, OGLUM03G01450, OGLUM03G01500, OGLUM03G01510, OGLUM03G01540, OGLUM03G01550, OGLUM03G01560,
OGLUM03G01580, OGLUM03G01600, OGLUM03G01620, OGLUM03G01690, OGLUM03G01710, OGLUM03G01870, OGLUM03G01900, OGLUM03G02010, OGLUM03G02020, OGLUM03G02030, OGLUM03G02040, OGLUM03G02060, OGLUM03G02100, OGLUM03G02110, OGLUM03G02120, OGLUM03G02150, OGLUM03G02180, OGLUM03G02190, OGLUM03G02200, OGLUM03G02210, OGLUM03G02220, OGLUM03G02270, OGLUM03G02280, OGLUM03G02290, OGLUM03G02320,
OGLUM03G02360, OGLUM03G02410, OGLUM03G02440, OGLUM03G02450, OGLUM03G02480, OGLUM03G02580, OGLUM03G02630, OGLUM03G02640, OGLUM03G02720, OGLUM03G02730, OGLUM03G02770, OGLUM03G02780, OGLUM03G02790, OGLUM03G02810, OGLUM03G02830, OGLUM03G02850, OGLUM03G02880, OGLUM03G02900, OGLUM03G02990, OGLUM03G03010, OGLUM03G03020, OGLUM03G03150, OGLUM03G03170, OGLUM03G03270, OGLUM03G03310,
OGLUM03G03330, OGLUM03G03340, OGLUM03G03380, OGLUM03G03470, OGLUM03G03480, OGLUM03G03490, OGLUM03G03590, OGLUM03G03630, OGLUM03G03650, OGLUM03G03660, OGLUM03G03690, OGLUM03G03730, OGLUM03G03880, OGLUM03G03890, OGLUM03G03920, OGLUM03G03930, OGLUM03G03970, OGLUM03G03990, OGLUM03G04000, OGLUM03G04030, OGLUM03G04050, OGLUM03G04060, OGLUM03G04110, OGLUM03G04130, OGLUM03G04140,
OGLUM03G04160, OGLUM03G04190, OGLUM03G04210, OGLUM03G04220, OGLUM03G04250, OGLUM03G04280, OGLUM03G04290, OGLUM03G04400, OGLUM03G04420, OGLUM03G04430, OGLUM03G04500, OGLUM03G04560, OGLUM03G04610, OGLUM03G04650, OGLUM03G04680, OGLUM03G04690, OGLUM03G04730, OGLUM03G04740, OGLUM03G04750, OGLUM03G04760, OGLUM03G04770, OGLUM03G04780, OGLUM03G04800, OGLUM03G04820, OGLUM03G04830,
OGLUM03G04870, OGLUM03G04890, OGLUM03G04920, OGLUM03G04950, OGLUM03G04980, OGLUM03G05000, OGLUM03G05010, OGLUM03G05020, OGLUM03G05040, OGLUM03G05060, OGLUM03G05070, OGLUM03G05080, OGLUM03G05100, OGLUM03G05120, OGLUM03G05130, OGLUM03G05160, OGLUM03G05170, OGLUM03G05180, OGLUM03G05200, OGLUM03G05230, OGLUM03G05260, OGLUM03G05290, OGLUM03G05300, OGLUM03G05310, OGLUM03G05340,
OGLUM03G05350, OGLUM03G05410, OGLUM03G05420, OGLUM03G05440, OGLUM03G05460, OGLUM03G05470, OGLUM03G05500, OGLUM03G05510, OGLUM03G05520, OGLUM03G05540, OGLUM03G05550, OGLUM03G05560, OGLUM03G05580, OGLUM03G05590, OGLUM03G05660, OGLUM03G05680, OGLUM03G05700, OGLUM03G05740, OGLUM03G05750, OGLUM03G05790, OGLUM03G05810, OGLUM03G05820, OGLUM03G05850, OGLUM03G05860, OGLUM03G05950,
OGLUM03G05990, OGLUM03G06010, OGLUM03G06050, OGLUM03G06080, OGLUM03G06090, OGLUM03G06100, OGLUM03G06260, OGLUM03G06310, OGLUM03G06330, OGLUM03G06350, OGLUM03G06360, OGLUM03G06370, OGLUM03G06420, OGLUM03G06470, OGLUM03G06490, OGLUM03G06520, OGLUM03G06530, OGLUM03G06550, OGLUM03G06570, OGLUM03G06610, OGLUM03G06620, OGLUM03G06630, OGLUM03G06640, OGLUM03G06650, OGLUM03G06660,
OGLUM03G06700, OGLUM03G06710, OGLUM03G06730, OGLUM03G06740, OGLUM03G06840, OGLUM03G06870, OGLUM03G06880, OGLUM03G06900, OGLUM03G06920, OGLUM03G06930, OGLUM03G06950, OGLUM03G07030, OGLUM03G07050, OGLUM03G07100, OGLUM03G07110, OGLUM03G07120, OGLUM03G07210, OGLUM03G07240, OGLUM03G07280, OGLUM03G07290, OGLUM03G07300, OGLUM03G07350, OGLUM03G07360, OGLUM03G07370, OGLUM03G07380
